# Folate transport and metabolism - Actinidia eriantha (wild kiwifruit)
KEGG pathway aew04981
Organism: Actinidia eriantha (wild kiwifruit) (Eukaryotes > Plants > Eudicots > Actinidiaceae)
Derived from the reference map by orthology, which does not show that the pathway is active here.
Class: Organismal Systems > Digestive system

Genes:
- 130757326: homocysteine S-methyltransferase 2-like [K00547; EC 2.1.1.10]
- 130758560: homocysteine S-methyltransferase 2-like [K00547; EC 2.1.1.10]
- 130761275: homocysteine S-methyltransferase 2-like [K00547; EC 2.1.1.10]
- HMT-1 (130771736): homocysteine S-methyltransferase 1 [K00547; EC 2.1.1.10]
- 130792057: homocysteine S-methyltransferase 2-like [K00547; EC 2.1.1.10]
- 130755645: serine hydroxymethyltransferase 7-like isoform X1 [K00600; EC 2.1.2.1]
- 130756195: serine hydroxymethyltransferase 3, chloroplastic-like [K00600; EC 2.1.2.1]
- 130765017: serine hydroxymethyltransferase 3, chloroplastic-like [K00600; EC 2.1.2.1]
- 130766197: serine hydroxymethyltransferase 3, chloroplastic-like [K00600; EC 2.1.2.1]
- 130768711: serine hydroxymethyltransferase 4 [K00600; EC 2.1.2.1]
- 130778268: serine hydroxymethyltransferase, mitochondrial-like [K00600; EC 2.1.2.1]
- 130779715: serine hydroxymethyltransferase 7-like isoform X1 [K00600; EC 2.1.2.1]
- 130783889: LOW QUALITY PROTEIN: serine hydroxymethyltransferase 4-like [K00600; EC 2.1.2.1]
- 130785390: serine hydroxymethyltransferase, mitochondrial [K00600; EC 2.1.2.1]
- 130786678: serine hydroxymethyltransferase 7-like [K00600; EC 2.1.2.1]
- 130788406: serine hydroxymethyltransferase, mitochondrial-like [K00600; EC 2.1.2.1]
- DFB (130764470): folylpolyglutamate synthase isoform X1 [K01930; EC 6.3.2.17]
- DFC (130773339): folylpolyglutamate synthase [K01930; EC 6.3.2.17]
- 5-FCL (130750614): 5-formyltetrahydrofolate cyclo-ligase, mitochondrial [K01934; EC 6.3.3.2]
- COG0212 (130758174): 5-formyltetrahydrofolate cyclo-ligase-like protein COG0212 [K01934; EC 6.3.3.2]
- 130751800: ABC transporter C family member 3-like [K05666]
- 130751819: ABC transporter C family member 3-like [K05666]
- 130753420: ABC transporter C family member 10-like [K05666]
- 130761666: ABC transporter C family member 10-like [K05666]
- 130765070: ABC transporter C family member 10-like isoform X1 [K05666]
- 130765072: ABC transporter C family member 10-like [K05666]
- 130772299: ABC transporter C family member 3-like isoform X1 [K05666]
- 130772443: ABC transporter C family member 3-like [K05666]
- 130791228: ABC transporter C family member 10-like [K05666]
- 130750398: ABC transporter G family member 11-like [K05681]
- 130750882: ABC transporter G family member 10-like [K05681]
- 130751665: LOW QUALITY PROTEIN: ABC transporter G family member 9-like [K05681]
- 130753118: ABC transporter G family member 8-like [K05681]
- 130754456: ABC transporter G family member 10-like [K05681]
- 130755188: ABC transporter G family member STR-like [K05681]
- 130756466: ABC transporter G family member 14-like [K05681]
- 130757336: ABC transporter G family member 22-like isoform X1 [K05681]
- ABCG25 (130758494): ABC transporter G family member 25 isoform X1 [K05681]
- ABCG23 (130760130): ABC transporter G family member 23 isoform X1 [K05681]
- 130761016: LOW QUALITY PROTEIN: ABC transporter G family member STR-like [K05681]
- 130761207: ABC transporter G family member 10-like [K05681]
- ABCG26 (130762109): ABC transporter G family member 26 isoform X1 [K05681]
- 130763427: ABC transporter G family member 6-like [K05681]
- 130763781: ABC transporter G family member 6-like [K05681]
- 130763898: ABC transporter G family member 6-like [K05681]
- 130765521: ABC transporter G family member 14-like [K05681]
- 130765990: ABC transporter G family member 14-like [K05681]
- 130766254: ABC transporter G family member 21-like [K05681]
- 130767946: ABC transporter G family member 15-like [K05681]
- 130767951: ABC transporter G family member 14-like [K05681]
- 130768729: ABC transporter G family member 21-like [K05681]
- 130770427: ABC transporter G family member 15-like [K05681]
- 130772414: ABC transporter G family member 6-like [K05681]
- 130772604: ABC transporter G family member 7-like isoform X1 [K05681]
- 130773765: ABC transporter G family member 1-like [K05681]
- 130775434: ABC transporter G family member 8-like [K05681]
- ABCG8 (130775440): ABC transporter G family member 8-like [K05681]
- 130777609: ABC transporter G family member STR2-like [K05681]
- 130777815: ABC transporter G family member 1-like isoform X1 [K05681]
- 130778261: ABC transporter G family member 5-like [K05681]
- 130779755: ABC transporter G family member 1-like [K05681]
- 130779756: ABC transporter G family member 1-like isoform X1 [K05681]
- 130780241: ABC transporter G family member 5-like [K05681]
- 130780342: ABC transporter G family member 1-like [K05681]
- 130781108: ABC transporter G family member 1-like [K05681]
- 130783244: ABC transporter G family member 20-like [K05681]
- 130787804: ABC transporter G family member 22-like isoform X1 [K05681]
- 130787927: ABC transporter G family member 22-like isoform X1 [K05681]
- 130789090: ABC transporter G family member 22-like isoform X1 [K05681]
- ABCG9 (130789625): ABC transporter G family member 9-like [K05681]
- 130791967: ABC transporter G family member 7-like isoform X1 [K05681]
- 130795205: ABC transporter G family member 20-like [K05681]
- 130795225: ABC transporter G family member 20-like [K05681]
- 130796208: ABC transporter G family member 11-like [K05681]
